N-acetylneuraminate degradation in Haploplasma axanthum

Class: Amino-sugar metabolism. Proteins placed by automatic annotation (unreviewed entries).

Sub-pathway: D-fructose 6-phosphate from N-acetylneuraminate
Step 3 of 5: N-acylglucosamine-6-phosphate 2-epimerase (EC 5.1.3.9). Genes: nanE (NCTC10138_00138, A0A449BBG3)
  an N-acyl-D-glucosamine 6-phosphate = an N-acyl-D-mannosamine 6-phosphate [RHEA:23932]
Step 5 of 5: glucosamine-6-phosphate deaminase (EC 3.5.99.6). Genes: MCYN0222 (NCTC10138_00133, A0A449BBV0), nagB (NCTC10138_00680, A0A449BCX3)
  alpha-D-glucosamine 6-phosphate + H2O = beta-D-fructose 6-phosphate + NH4(+) [RHEA:12172]
